Glutathione metabolism - Streptococcus nidrosiense
KEGG pathway snid00480
Organism: Streptococcus nidrosiense (Prokaryotes > Bacteria > Bacilli > Streptococcus)
Genes are placed on KEGG's reference pathway by orthology. The organism may not use every step.
Only part of this genome's gene assignments is listed here.
Class: Metabolism > Metabolism of other amino acids

[Reactions]
  NADPH + Glutathione disulfide => NADP+ + Glutathione. 2 Glutathione + NADP+ <=> Glutathione disulfide + NADPH + H+ (R00115, EC 1.8.1.7). Catalysed by glutathione reductase (NADPH): gor (AAFQ93_08085).
  NADP+ => NADPH. 6-Phospho-D-gluconate + NADP+ <=> D-Ribulose 5-phosphate + CO2 + NADPH + H+ (R01528, EC 1.1.1.44). Catalysed by 6-phosphogluconate dehydrogenase: gndA (AAFQ93_04310).
  NADP+ => NADPH. beta-D-Glucose 6-phosphate + NADP+ <=> D-Glucono-1,5-lactone 6-phosphate + NADPH + H+ (R02736, EC 1.1.1.363, 1.1.1.49). Catalysed by glucose-6-phosphate 1-dehydrogenase: zwf (AAFQ93_05745).
  Putrescine => Spermidine. S-Adenosylmethioninamine + Putrescine <=> 5'-Methylthioadenosine + Spermidine (R01920, EC 2.5.1.16). Catalysed by spermidine synthase: speE (AAFQ93_06785).
  Cadaverine => Aminopropylcadaverine. S-Adenosylmethioninamine + Cadaverine <=> 5'-Methylthioadenosine + Aminopropylcadaverine (R08359, EC 2.5.1.16). Catalysed by spermidine synthase: speE.
